Glycerophospholipid metabolism - Bacteroides pectinophilus
KEGG pathway bpen00564
Organism: Bacteroides pectinophilus (Prokaryotes > Bacteria > Clostridia > unclassified Eubacteriales)
Projected from a reference pathway through KEGG orthologs, so not all of it need apply to this organism.
Class: Metabolism > Lipid metabolism

Reactions
- Phosphatidate => CDP-diacylglycerol. CTP + Phosphatidate <=> Diphosphate + CDP-diacylglycerol (R01799, EC 2.7.7.41). Catalysed by phosphatidate cytidylyltransferase: NQ488_08255.
- 1,2-Diacyl-sn-glycerol => Phosphatidate. ATP + 1,2-Diacyl-sn-glycerol <=> ADP + Phosphatidate (R02240, EC 2.7.1.107). Catalysed by diacylglycerol kinase (ATP): NQ488_10535.
- sn-Glycerol 3-phosphate <=> Glycerone phosphate. sn-Glycerol 3-phosphate + NAD+ <=> Glycerone phosphate + NADH + H+ (R00842, EC 1.1.1.94). Catalysed by glycerol-3-phosphate dehydrogenase (NAD(P)+): NQ488_07815.
- 1-Acyl-sn-glycerol 3-phosphate => Phosphatidate. Phosphatidate + CoA <=> 1-Acyl-sn-glycerol 3-phosphate + Acyl-CoA (R02241, EC 2.3.1.51). Catalysed by 1-acyl-sn-glycerol-3-phosphate acyltransferase: NQ488_11845.
- sn-Glycerol 3-phosphate <=> Glycerone phosphate. sn-Glycerol 3-phosphate + NADP+ <=> Glycerone phosphate + NADPH + H+ (R00844, EC 1.1.1.94). Catalysed by glycerol-3-phosphate dehydrogenase (NAD(P)+): NQ488_07815.
- sn-Glycerol 3-phosphate => CDP-glycerol. CTP + sn-Glycerol 3-phosphate <=> Diphosphate + CDP-glycerol (R00856, EC 2.7.7.39). Catalysed by glycerol-3-phosphate cytidylyltransferase: NQ488_09090.
- sn-Glycerol 3-phosphate => 1-Acyl-sn-glycerol 3-phosphate. Acyl phosphate + sn-Glycerol 3-phosphate <=> 1-Acyl-sn-glycerol 3-phosphate + Orthophosphate (R12241, EC 2.3.1.275). Catalysed by acyl phosphate:glycerol-3-phosphate acyltransferase: plsY (NQ488_07820), NQ488_13570.
- CDP-diacylglycerol => Phosphatidylglycerophosphate. CDP-diacylglycerol + sn-Glycerol 3-phosphate <=> CMP + Phosphatidylglycerophosphate (R01801, EC 2.7.8.5). Catalysed by CDP-diacylglycerol---glycerol-3-phosphate 3-phosphatidyltransferase: pgsA (NQ488_08215).
- Phosphatidylglycerophosphate => Phosphatidylglycerol. Phosphatidylglycerophosphate + H2O <=> Phosphatidylglycerol + Orthophosphate (R02029, EC 3.1.3.27). Catalysed by phosphatidylglycerophosphatase: NQ488_06720.
- CDP-diacylglycerol + Phosphatidylglycerol => Cardiolipin. Phosphatidylglycerol + CDP-diacylglycerol <=> Cardiolipin + CMP (R02030, EC 2.7.8.41). Catalysed by cardiolipin synthase (CMP-forming): NQ488_05420, NQ488_14445.
- Phosphatidylglycerol => Cardiolipin. 2 Phosphatidylglycerol <=> Cardiolipin + Glycerol (R07390, EC 2.7.8.-). Catalysed by cardiolipin synthase A/B: cls (NQ488_05165), cls (NQ488_14470).
- Phosphatidylglycerol => Cardiolipin. Phosphatidylglycerol + Phosphatidylethanolamine <=> Cardiolipin + Ethanolamine (R11062, EC 2.7.8.-). Catalysed by cardiolipin synthase C: NQ488_14465.
